Organism: Chromochloris zofingiensis
Source: CzofingiensisCyc enzyme list, placed on PMN pathways by enzyme name (computationally predicted pathway/genome database)

Reactions in order:
1. pyruvate + L-glutamate <=> L-alanine + 2-oxoglutarate (EC 2.6.1.2)
   no enzyme is linked to this step in the database
   follows step 3
2. L-alanine => L-alanine [out]
   no enzyme is linked to this step in the database
3. 2-oxoglutarate + L-alanine <=> L-glutamate + pyruvate (EC 2.6.1.2)
   no enzyme is linked to this step in the database
   follows step 1
4. pyruvate + phosphate + ATP <=> H+ + phosphoenolpyruvate + AMP + diphosphate (EC 2.7.9.1)
   enzyme: pyruvate phosphate dikinase, encoded by Cz01g40120
5. phosphoenolpyruvate => phosphoenolpyruvate [out]
   no enzyme is linked to this step in the database
6. phosphoenolpyruvate + hydrogen carbonate => phosphate + oxaloacetate (EC 4.1.1.31)
   enzyme: phosphoenolpyruvate carboxylase, encoded by UNPLg00263, Cz01g21210
   follows step 4
7. oxaloacetate + L-glutamate <=> L-aspartate + 2-oxoglutarate (EC 2.6.1.1)
   enzyme: aspartate transaminase, encoded by Cz04g01240, Cz03g00170, Cz09g17140, Cz09g17150, Cz04g37020, Cz08g17080
   follows step 9
8. L-aspartate => L-aspartate [out]
   no enzyme is linked to this step in the database
9. L-aspartate + 2-oxoglutarate <=> L-glutamate + oxaloacetate (EC 2.6.1.1)
   no enzyme is linked to this step in the database
   follows step 7
10. H+ + NADPH + oxaloacetate <=> (S)-malate + NADP+ (EC 1.1.1.82)
   enzyme: malate dehydrogenase (NADP), encoded by Cz04g02110, Cz09g11240, Cz07g26110, Cz15g18140, Cz06g32210, Cz11g24140, Cz04g33150
   follows step 6
11. (S)-malate => (S)-malate [out]
   no enzyme is linked to this step in the database
12. (S)-malate + NADP+ => pyruvate + CO2 + NADPH (EC 1.1.1.40)
   enzyme: malate dehydrogenase, encoded by Cz04g02110, Cz09g11240, Cz07g26110, Cz02g21340, Cz01g16230, UNPLg00180, Cz15g18140, Cz15g01060, Cz10g12220, Cz06g32210, Cz11g26110, Cz11g24140, Cz12g06020, Cz11g26100
   follows step 10
13. oxaloacetate + ATP <=> CO2 + phosphoenolpyruvate + ADP (EC 4.1.1.49)
   enzyme: phosphoenolpyruvate carboxykinase (ATP), encoded by Cz01g05160
   follows step 9, 6
14. CO2 + H2O <=> hydrogen carbonate + H+ (EC 4.2.1.1)
   enzyme: carbonic anhydrase, encoded by Cz12g08200, Cz03g24230, Cz10g04110, Cz12g27270, UNPLg00122, Cz11g04240, Cz05g11220
   follows step 12

Genes (32): Cz01g40120, UNPLg00263, Cz01g21210, Cz04g01240, Cz03g00170, Cz09g17140, Cz09g17150, Cz04g37020, Cz08g17080, Cz04g02110, Cz09g11240, Cz07g26110, Cz15g18140, Cz06g32210, Cz11g24140, Cz04g33150, Cz02g21340, Cz01g16230, UNPLg00180, Cz15g01060, Cz10g12220, Cz11g26110, Cz12g06020, Cz11g26100, Cz01g05160, Cz12g08200, Cz03g24230, Cz10g04110, Cz12g27270, UNPLg00122, Cz11g04240, Cz05g11220

The pathway described above is: C4 photosynthetic carbon assimilation cycle, PEPCK type

Identifier: PWY-7117
Synonyms: C4 photosynthesis, PEPCK type
Pathway class: Photosynthesis
Expected taxonomic range: Magnoliopsida; Poaceae
Expected taxonomic range: Poaceae
References: PMID 17337522, 8215437, 20188622

Summary (from the reference record of this pathway):
RUBISCO (ribulose bisphosphate carboxylase/oxygenase) has both carboxylase (photosynthetic CO2 fixation) and oxygenase (photorespiration) activities. The carboxylase activity requires high CO2/O2 ratio to fix CO2, whereas the oxygenase activity acts at a decreased CO2/O2 ratio. At the time when RUBISCO first evolved, atmospheric CO2 concentration was very high and favored its carboxylase activity. However, later in evolution, atmospheric O2 began to rise and RUBISCO's oxygenase activity increased while carboxylase activity decreased. At current CO2 levels, photorespiration can reduce photosynthesis by more than 40%. C4 plants have evolved to respond to lowered CO2 level. The C4 photosynthetic carbon assimilation cycle depends on a specific Kranz anatomy to transport CO2 from the mesophyll cells to bundle sheath cells via C4 acids. Once inside the bundle sheath cells, CO2 is released from the C4 acids and thus generates a much higher concentration of CO2 to achieve a suppression of photorespiration and maximization of photosynthesis. There are at least three variations of the C4 photosynthetic carbon assimilation cycle in plants, namely the NADP-ME, NAD-ME, or PEPCK type. The major difference between the NADP- and NAD-ME types is the cosubstrate (NADP v.s. NAD) used by the malic enzyme that releases CO2 from malate. The PEPCK type employs a phosphoenolpyruvate carboxykinase to release CO2 from the C4 acid oxaloacetate (OAA). Depicted here is the PEPCK (phosphoenolpyruvate carboxykinase) variant. Note that the pathway spans two cell types, mesophyll and bundle sheath. The initial CO2 fixation occurs in the mesophyll cells in the form of OAA which is subsequently converted to aspartate. Aspartate enters the bundle sheath cells and is converted to back to OAA. Inside the bundle sheathe cells CO2 is released from OAA by PEPCK. Pyruvate reenters the mesophyll cells and replenishes phosphoenolpyruvate. While not all OAAs initially formed in the mesophyll cells following carbon fixation are converted to aspartate. Some are converted to malate. Malate enters the bundle sheath cells and releases CO2 by a malic enzyme, similar to the NAD-ME C4 pathway. The major reason for a NAD-ME portion of C4 pathway in the PEPCK type is to provide NADH in the bundle sheath cells [PMID 20188622]. NADH can be used for the production of ATP that is required to drive the PEPCK reaction.
